Glycine biosynthesis in Alteracholeplasma palmae J233

Class: Amino-acid biosynthesis. Proteins placed by automatic annotation (unreviewed entries).

Sub-pathway: glycine from L-serine
Step 1 of 1: glycine hydroxymethyltransferase (EC 2.1.2.1). Genes: glyA (BN85413780, U4KQP8)
  (6R)-5,10-methylene-5,6,7,8-tetrahydrofolate + glycine + H2O = (6S)-5,6,7,8-tetrahydrofolate + L-serine [RHEA:15481]
